Organism: Physcomitrium patens
Source: MapMan bin assignment (MapMan store resource 542)

Thymidine kinase (2):
pp3c10_21120v3.1, pp3c20_20920v3.1

Multisubstrate deoxyribonucleoside kinase (3):
pp3c15_5240v3.1, pp3c4_20480v3.1, pp3c12_15090v3.1

Thymidylate kinase (1):
pp3c13_20320v3.1

Nucleoside diphosphate kinase (6):
pp3c2_20320v3.1, pp3c13_12020v3.1, pp3c16_14020v3.1, pp3c2_20330v3.1, pp3c27_5820v3.1, pp3c12_6420v3.1

MapMan bin: Nucleotide metabolism > deoxynucleotides > salvage pathway
Identifier: 6.3.2
Parent bin: Nucleotide metabolism > deoxynucleotides
Child terms with annotated genes: Nucleotide metabolism > deoxynucleotides > salvage pathway > thymidine kinase (TK1) (2); Nucleotide metabolism > deoxynucleotides > salvage pathway > multisubstrate deoxyribonucleoside kinase (TK2) (3); Nucleotide metabolism > deoxynucleotides > salvage pathway > thymidylate kinase (1); Nucleotide metabolism > deoxynucleotides > salvage pathway > nucleoside diphosphate kinase (6)
